CoA synthesis in Clostridium sp 7 2 43FAA
Subsystem of AGORA2 Clostridium sp 7 2 43FAA, a genome-scale metabolic model of Clostridium sp 7 2 43FAA, version 2.01. It holds 9 reactions and 7 genes.

- apoprotein + Coenzyme A -> acyl carrier protein + proton + adenosine 3,5-bismonophosphate(4-) in the cytosol. acyl-carrier protein synthase (EC 2.7.8.7), encoded by 457396.3.peg.3199. MetaNetX MNXR81542.
- 2-Dehydropantoate + proton + Nicotinamide adenine dinucleotide phosphate - reduced <-> Nicotinamide adenine dinucleotide phosphate + (R)-Pantoate in the cytosol. 2 dehydropantoate 2 reductase (EC 1.1.1.169), encoded by 457396.3.peg.1617. MetaNetX MNXR1788.
- ATP + (R)-Pantothenate -> D-4-Phosphopantothenate + ADP + proton in the cytosol. Pantothenate Kinase (EC 2.7.1.33), encoded by 457396.3.3175_9.peg. Rhea 16376; KEGG R03018; MetaNetX MNXR103050.
- D-4-Phosphopantothenate + ATP + L-cysteine -> N-((R)-4-Phosphopantothenoyl)-L-cysteine + AMP + proton + Diphosphate in the cytosol. Phosphopantothenate-Cysteine Ligase (EC 6.3.2.-, 6.3.2.5), encoded by 457396.3.peg.1733. Rhea 25159; KEGG R04230; MetaNetX MNXR103120.
- N-((R)-4-Phosphopantothenoyl)-L-cysteine + proton -> Carbon dioxide + Pantetheine 4-phosphate in the cytosol. Phosphopantothenoylcysteine Decarboxylase (EC 4.1.1.36), encoded by 457396.3.1733.peg. Rhea 16796; KEGG R03269; MetaNetX MNXR103098.
- ATP + proton + Pantetheine 4-phosphate -> Dephospho-CoA + Diphosphate in the cytosol. Phosphopantetheine Adenylyltransferase (Ec 2.7.7.3), encoded by 457396.3.1716_15.peg. MetaNetX MNXR4514.
- ATP + Dephospho-CoA -> ADP + Coenzyme A + proton in the cytosol. Dephospho Coenzyme A Kinase (EC 2.7.1.24), encoded by 457396.3.788_12.peg. Rhea 18248; KEGG R00130; MetaNetX MNXR97762.
- ATP + pantetheine <-> ADP + proton + Pantetheine 4-phosphate in the cytosol. ATP:Pantothenate 4-Phosphotransferase (EC 2.7.1.33), encoded by 457396.3.3175_9.peg. MetaNetX MNXR5843.
- D-4-Phosphopantothenate + CTP + L-cysteine -> N-((R)-4-Phosphopantothenoyl)-L-cysteine + CMP + proton + Diphosphate in the cytosol. (R)-4-Phosphopantothenate:L-Cysteine Ligase Ec:6.3.2.5, encoded by 457396.3.1733.peg. MetaNetX MNXR4400.

Genes: 457396.3.peg.3199, 457396.3.788_12.peg, 457396.3.peg.1617, 457396.3.3175_9.peg, 457396.3.1733.peg, 457396.3.peg.1733, 457396.3.1716_15.peg